Glycolysis in Natrinema pellirubrum DSM 15624

Class: Carbohydrate degradation. Proteins placed by automatic annotation (unreviewed entries).

Sub-pathway: D-glyceraldehyde 3-phosphate and glycerone phosphate from D-glucose
Step 2 of 4: glucose-6-phosphate isomerase (EC 5.3.1.9). Genes: pgi (C488_16167, L0JNK6)
  alpha-D-glucose 6-phosphate = beta-D-fructose 6-phosphate [RHEA:11816]

Sub-pathway: D-glyceraldehyde 3-phosphate from glycerone phosphate
Step 1 of 1: triose-phosphate isomerase (EC 5.3.1.1). Genes: tpiA (C488_05793, L0JL92)
  D-glyceraldehyde 3-phosphate = dihydroxyacetone phosphate [RHEA:18585]

Sub-pathway: pyruvate from D-glyceraldehyde 3-phosphate
Step 1 of 5: glyceraldehyde-3-phosphate dehydrogenase (phosphorylating) (EC 1.2.1.12); glyceraldehyde-3-phosphate dehydrogenase (NAD(P)(+)) (phosphorylating) (EC 1.2.1.59). Genes: gap (C488_17648, L0JPG4)
  D-glyceraldehyde 3-phosphate + phosphate + NAD(+) = (2R)-3-phospho-glyceroyl phosphate + NADH + H(+) [RHEA:10300]
  D-glyceraldehyde 3-phosphate + phosphate + NADP(+) = (2R)-3-phospho-glyceroyl phosphate + NADPH + H(+) [RHEA:10296]
Step 2 of 5: phosphoglycerate kinase (EC 2.7.2.3). Genes: pgk (C488_12136, L0JPW7)
  (2R)-3-phosphoglycerate + ATP = (2R)-3-phospho-glyceroyl phosphate + ADP [RHEA:14801]
Step 3 of 5: phosphoglycerate mutase (2,3-diphosphoglycerate-dependent) (EC 5.4.2.11); phosphoglycerate mutase (2,3-diphosphoglycerate-independent) (EC 5.4.2.12). Genes: gpmI (C488_09639, L0JQ00)
  (2R)-2-phosphoglycerate = (2R)-3-phosphoglycerate [RHEA:15901]
Step 5 of 5: pyruvate kinase (EC 2.7.1.40). Genes: C488_16102 (L0JRU4)
  pyruvate + ATP = phosphoenolpyruvate + ADP + H(+) [RHEA:18157]

Not placed at a step:
Other members. Genes: eno (C488_13941, L9YGW7), eno (C488_13950, L9YHH2)
